ecModel_batch_curated (Yeast-Species-GEMs, ec_Zygosaccharomyces_rouxii_GEM): Steroid biosynthesis (part 1 of 2)
Organism: Zygosaccharomyces rouxii
227 reactions and 21 genes.

- 4alpha-methylzymosterol + H+ + NADPH + oxygen -> H2O + NADP(+) + zymosterol intermediate 1a in the cytoplasm. C-4 methyl sterol oxidase (EC 1.14.13.72), encoded by C5DRE2_ZYGRC or C5DRE2_ZYGRC.
- NADP(+) + zymosterol intermediate 1c -> CO2 + H+ + NADPH + zymosterol intermediate 2 in the cytoplasm. C-3 sterol dehydrogenase (EC 1.1.1.170), encoded by C5E084_ZYGRC.
- H+ + NADPH + oxygen + zymosterol intermediate 1a -> 2 H2O + NADP(+) + zymosterol intermediate 1b in the cytoplasm. C-4 methyl sterol oxidase (EC 1.14.13.72), encoded by C5DRE2_ZYGRC or C5DRE2_ZYGRC.
- H+ + NADPH + oxygen + zymosterol intermediate 1b -> H2O + NADP(+) + zymosterol intermediate 1c in the cytoplasm. C-4 methyl sterol oxidase (EC 1.14.13.72), encoded by C5DRE2_ZYGRC or C5DRE2_ZYGRC.
- episterol + H+ + NADPH + oxygen -> ergosta-5,7,24(28)-trien-3beta-ol + 2 H2O + NADP(+) in the cytoplasm. C-5 sterol desaturase (EC 1.14.19.20), encoded by C5DX93_ZYGRC.
- ergosta-5,7,24(28)-trien-3beta-ol + H+ + NADPH + oxygen -> ergosta-5,7,22,24(28)-tetraen-3beta-ol + 2 H2O + NADP(+) in the cytoplasm. C-22 sterol desaturase (NADP) (EC 1.14.19.41), encoded by C5E4H6_ZYGRC.
- ergosta-5,7,22,24(28)-tetraen-3beta-ol + H+ + NADPH -> ergosterol + NADP(+) in the endoplasmic reticulum. C-s24 sterol reductase (EC 1.3.1.71), encoded by C5E068_ZYGRC.
- H+ + NADH + oxygen + squalene -> (S)-2,3-epoxysqualene + H2O + NAD in the endoplasmic reticulum. squalene epoxidase (NAD) (EC 1.14.14.17), encoded by C5DRS7_ZYGRC.
- H+ + NADPH + oxygen + squalene -> (S)-2,3-epoxysqualene + H2O + NADP(+) in the endoplasmic reticulum. squalene epoxidase (NADP) (EC 1.14.14.17), encoded by C5DRS7_ZYGRC.
- 2 farnesyl diphosphate + H+ + NADPH -> 2 diphosphate + NADP(+) + squalene in the cytoplasm. squalene synthase (EC 2.5.1.21), encoded by C5DP71_ZYGRC.
- palmitoyl-CoA + diglyceride (1-16:0, 2-16:1) -> CoA + triglyceride (1-16:0, 2-16:1, 3-16:0) in the endoplasmic reticulum membrane. diacylglycerol acyltransferase (1-16:0, 2-16:1, 3-16:0), ER membrane (EC 2.3.1.20, 2.3.1.22, 2.3.1.26), encoded by C5DVR1_ZYGRC or C5DXS1_ZYGRC.
- palmitoyl-CoA + diglyceride (1-16:0, 2-18:1) -> CoA + triglyceride (1-16:0, 2-18:1, 3-16:0) in the endoplasmic reticulum membrane. diacylglycerol acyltransferase (1-16:0, 2-18:1, 3-16:0), ER membrane (EC 2.3.1.20, 2.3.1.22, 2.3.1.26), encoded by C5DVR1_ZYGRC or C5DXS1_ZYGRC.
- palmitoyl-CoA + diglyceride (1-16:1, 2-16:1) -> CoA + triglyceride (1-16:1, 2-16:1, 3-16:0) in the endoplasmic reticulum membrane. diacylglycerol acyltransferase (1-16:1, 2-16:1, 3-16:0), ER membrane (EC 2.3.1.20, 2.3.1.22, 2.3.1.26), encoded by C5DVR1_ZYGRC or C5DXS1_ZYGRC.
- palmitoyl-CoA + diglyceride (1-16:1, 2-18:1) -> CoA + triglyceride (1-16:1, 2-18:1, 3-16:0) in the endoplasmic reticulum membrane. diacylglycerol acyltransferase (1-16:1, 2-18:1, 3-16:0), ER membrane (EC 2.3.1.20, 2.3.1.22, 2.3.1.26), encoded by C5DVR1_ZYGRC or C5DXS1_ZYGRC.
- palmitoyl-CoA + diglyceride (1-18:0, 2-16:1) -> CoA + triglyceride (1-18:0, 2-16:1, 3-16:0) in the endoplasmic reticulum membrane. diacylglycerol acyltransferase (1-18:0, 2-16:1, 3-16:0), ER membrane (EC 2.3.1.20, 2.3.1.22, 2.3.1.26), encoded by C5DVR1_ZYGRC or C5DXS1_ZYGRC.
- palmitoyl-CoA + diglyceride (1-18:0, 2-18:1) -> CoA + triglyceride (1-18:0, 2-18:1, 3-16:0) in the endoplasmic reticulum membrane. diacylglycerol acyltransferase (1-18:0, 2-18:1, 3-16:0), ER membrane (EC 2.3.1.20, 2.3.1.22, 2.3.1.26), encoded by C5DVR1_ZYGRC or C5DXS1_ZYGRC.
- palmitoyl-CoA + diglyceride (1-18:1, 2-16:1) -> CoA + triglyceride (1-18:1, 2-16:1, 3-16:0) in the endoplasmic reticulum membrane. diacylglycerol acyltransferase (1-18:1, 2-16:1, 3-16:0), ER membrane (EC 2.3.1.20, 2.3.1.22, 2.3.1.26), encoded by C5DVR1_ZYGRC or C5DXS1_ZYGRC.
- palmitoyl-CoA + diglyceride (1-18:1, 2-18:1) -> CoA + triglyceride (1-18:1, 2-18:1, 3-16:0) in the endoplasmic reticulum membrane. diacylglycerol acyltransferase (1-18:1, 2-18:1, 3-16:0), ER membrane (EC 2.3.1.20, 2.3.1.22, 2.3.1.26), encoded by C5DVR1_ZYGRC or C5DXS1_ZYGRC.
- stearoyl-CoA + diglyceride (1-16:0, 2-16:1) -> CoA + triglyceride (1-16:0, 2-16:1, 3-18:0) in the endoplasmic reticulum membrane. diacylglycerol acyltransferase (1-16:0, 2-16:1, 3-18:0), ER membrane (EC 2.3.1.20, 2.3.1.22, 2.3.1.26), encoded by C5DVR1_ZYGRC or C5DXS1_ZYGRC.
- stearoyl-CoA + diglyceride (1-16:0, 2-18:1) -> CoA + triglyceride (1-16:0, 2-18:1, 3-18:0) in the endoplasmic reticulum membrane. diacylglycerol acyltransferase (1-16:0, 2-18:1, 3-18:0), ER membrane (EC 2.3.1.20, 2.3.1.22, 2.3.1.26), encoded by C5DVR1_ZYGRC or C5DXS1_ZYGRC.
- stearoyl-CoA + diglyceride (1-16:1, 2-16:1) -> CoA + triglyceride (1-16:1, 2-16:1, 3-18:0) in the endoplasmic reticulum membrane. diacylglycerol acyltransferase (1-16:1, 2-16:1, 3-18:0), ER membrane (EC 2.3.1.20, 2.3.1.22, 2.3.1.26), encoded by C5DVR1_ZYGRC or C5DXS1_ZYGRC.
- stearoyl-CoA + diglyceride (1-16:1, 2-18:1) -> CoA + triglyceride (1-16:1, 2-18:1, 3-18:0) in the endoplasmic reticulum membrane. diacylglycerol acyltransferase (1-16:1, 2-18:1, 3-18:0), ER membrane (EC 2.3.1.20, 2.3.1.22, 2.3.1.26), encoded by C5DVR1_ZYGRC or C5DXS1_ZYGRC.
- stearoyl-CoA + diglyceride (1-18:0, 2-16:1) -> CoA + triglyceride (1-18:0, 2-16:1, 3-18:0) in the endoplasmic reticulum membrane. diacylglycerol acyltransferase (1-18:0, 2-16:1, 3-18:0), ER membrane (EC 2.3.1.20, 2.3.1.22, 2.3.1.26), encoded by C5DVR1_ZYGRC or C5DXS1_ZYGRC.
- stearoyl-CoA + diglyceride (1-18:0, 2-18:1) -> CoA + triglyceride (1-18:0, 2-18:1, 3-18:0) in the endoplasmic reticulum membrane. diacylglycerol acyltransferase (1-18:0, 2-18:1, 3-18:0), ER membrane (EC 2.3.1.20, 2.3.1.22, 2.3.1.26), encoded by C5DVR1_ZYGRC or C5DXS1_ZYGRC.
- stearoyl-CoA + diglyceride (1-18:1, 2-16:1) -> CoA + triglyceride (1-18:1, 2-16:1, 3-18:0) in the endoplasmic reticulum membrane. diacylglycerol acyltransferase (1-18:1, 2-16:1, 3-18:0), ER membrane (EC 2.3.1.20, 2.3.1.22, 2.3.1.26), encoded by C5DVR1_ZYGRC or C5DXS1_ZYGRC.
- stearoyl-CoA + diglyceride (1-18:1, 2-18:1) -> CoA + triglyceride (1-18:1, 2-18:1, 3-18:0) in the endoplasmic reticulum membrane. diacylglycerol acyltransferase (1-18:1, 2-18:1, 3-18:0), ER membrane (EC 2.3.1.20, 2.3.1.22, 2.3.1.26), encoded by C5DVR1_ZYGRC or C5DXS1_ZYGRC.
- ergosteryl palmitoleate + H2O -> ergosterol + H+ + palmitoleate in the lipid particle. ergosteryl ester hydrolase (16:1), lipid particle (EC 3.1.1.13), encoded by C5E1E4_ZYGRC or ZYRO0B10472g [C5DRR0_ZYGRC].
- H2O + ergosteryl oleate -> ergosterol + H+ + oleate in the lipid particle. ergosteryl ester hydrolase (18:1), lipid particle (EC 3.1.1.13), encoded by C5E1E4_ZYGRC or ZYRO0B10472g [C5DRR0_ZYGRC].
- (S)-2,3-epoxysqualene + 7.6947e-07 prot_C5DVX4 -> lanosterol in the cytoplasm. lanosterol synthase (No1), encoded by C5DVX4_ZYGRC.
- 2 H+ + lanosterol + 3 NADPH + 3 oxygen -> 4,4-dimethyl-5alpha-cholesta-8,14,24-trien-3beta-ol + formate + 4 H2O + 3 NADP(+) in the cytoplasm. cytochrome P450 lanosterol 14-alpha-demethylase (NADP) (EC 1.14.13.70, 1.6.2.4), encoded by C5DWE0_ZYGRC and C5E0Y2_ZYGRC.
- 4,4-dimethyl-5alpha-cholesta-8,14,24-trien-3beta-ol + H+ + NADPH -> 14-demethyllanosterol + NADP(+) in the cytoplasm. C-14 sterol reductase (EC 1.3.1.70), encoded by C5DRA2_ZYGRC.
- 14-demethyllanosterol + 3 H+ + 3 NADPH + 3 oxygen -> 4beta-methylzymosterol-4alpha-carboxylic acid + 4 H2O + 3 NADP(+) in the cytoplasm. C-4 sterol methyl oxidase (4,4-dimethylzymosterol) (EC 1.14.13.72), encoded by C5DRE2_ZYGRC or C5DRE2_ZYGRC.
- 4beta-methylzymosterol-4alpha-carboxylic acid + NAD -> 3-dehydro-4-methylzymosterol + CO2 + H+ + NADH in the cytoplasm. C-3 sterol dehydrogenase (4-methylzymosterol) (EC 1.1.1.170), encoded by C5E084_ZYGRC.
- S-adenosyl-L-methionine + zymosterol + 0.025253 prot_C5DW78 -> fecosterol + H+ + S-adenosyl-L-homocysteine in the cytoplasm. S-adenosyl-methionine delta-24-sterol-c-methyltransferase (No1), encoded by C5DW78_ZYGRC.
- oleoyl-CoA + 1-acyl-sn-glycerol 3-phosphate (16:0) -> pmet_r_2340 in the lipid particle. 1-acyl-sn-glycerol-3-phosphate acyltransferase (1-16:0, 2-18:1), lipid particle (arm), encoded by C5DRC3_ZYGRC or C5E0P4_ZYGRC.
- 0.0037037 prot_C5DRC3 [cytoplasm] + pmet_r_2340 [lipid particle] -> CoA [lipid particle] + phosphatidate (1-16:0, 2-18:1) [lipid particle]. 1-acyl-sn-glycerol-3-phosphate acyltransferase (1-16:0, 2-18:1), lipid particle (No1), encoded by C5DRC3_ZYGRC.
- pmet_r_2340 [lipid particle] + 0.00015579 prot_C5E0P4 [cytoplasm] -> CoA [lipid particle] + phosphatidate (1-16:0, 2-18:1) [lipid particle]. 1-acyl-sn-glycerol-3-phosphate acyltransferase (1-16:0, 2-18:1), lipid particle (No2), encoded by C5E0P4_ZYGRC.
- oleoyl-CoA + 1-acyl-sn-glycerol 3-phosphate (16:1) -> pmet_r_2341 in the lipid particle. 1-acyl-sn-glycerol-3-phosphate acyltransferase (1-16:1, 2-18:1), lipid particle (arm), encoded by C5DRC3_ZYGRC or C5E0P4_ZYGRC.
- 0.0037037 prot_C5DRC3 [cytoplasm] + pmet_r_2341 [lipid particle] -> CoA [lipid particle] + phosphatidate (1-16:1, 2-18:1) [lipid particle]. 1-acyl-sn-glycerol-3-phosphate acyltransferase (1-16:1, 2-18:1), lipid particle (No1), encoded by C5DRC3_ZYGRC.
- 0.00015579 prot_C5E0P4 [cytoplasm] + pmet_r_2341 [lipid particle] -> CoA [lipid particle] + phosphatidate (1-16:1, 2-18:1) [lipid particle]. 1-acyl-sn-glycerol-3-phosphate acyltransferase (1-16:1, 2-18:1), lipid particle (No2), encoded by C5E0P4_ZYGRC.
- oleoyl-CoA + 1-acyl-sn-glycerol 3-phosphate (18:0) -> pmet_r_2342 in the lipid particle. 1-acyl-sn-glycerol-3-phosphate acyltransferase (1-18:0, 2-18:1), lipid particle (arm), encoded by C5DRC3_ZYGRC or C5E0P4_ZYGRC.
- 0.0037037 prot_C5DRC3 [cytoplasm] + pmet_r_2342 [lipid particle] -> CoA [lipid particle] + phosphatidate (1-18:0, 2-18:1) [lipid particle]. 1-acyl-sn-glycerol-3-phosphate acyltransferase (1-18:0, 2-18:1), lipid particle (No1), encoded by C5DRC3_ZYGRC.
- 0.00015579 prot_C5E0P4 [cytoplasm] + pmet_r_2342 [lipid particle] -> CoA [lipid particle] + phosphatidate (1-18:0, 2-18:1) [lipid particle]. 1-acyl-sn-glycerol-3-phosphate acyltransferase (1-18:0, 2-18:1), lipid particle (No2), encoded by C5E0P4_ZYGRC.
- oleoyl-CoA + 1-acyl-sn-glycerol 3-phosphate (18:1) -> pmet_r_2343 in the lipid particle. 1-acyl-sn-glycerol-3-phosphate acyltransferase (1-18:1, 2-18:1), lipid particle (arm), encoded by C5DRC3_ZYGRC or C5E0P4_ZYGRC.
- 0.0037037 prot_C5DRC3 [cytoplasm] + pmet_r_2343 [lipid particle] -> CoA [lipid particle] + phosphatidate (1-18:1, 2-18:1) [lipid particle]. 1-acyl-sn-glycerol-3-phosphate acyltransferase (1-18:1, 2-18:1), lipid particle (No1), encoded by C5DRC3_ZYGRC.
- 0.00015579 prot_C5E0P4 [cytoplasm] + pmet_r_2343 [lipid particle] -> CoA [lipid particle] + phosphatidate (1-18:1, 2-18:1) [lipid particle]. 1-acyl-sn-glycerol-3-phosphate acyltransferase (1-18:1, 2-18:1), lipid particle (No2), encoded by C5E0P4_ZYGRC.
- triglyceride (1-16:0, 2-16:1, 3-16:0) + H2O -> pmet_r_3264 in the lipid particle. TAG lipase (1-16:0, 2-16:1, 3-16:0), lipid particle (arm), encoded by C5DXZ7_ZYGRC or C5E0P4_ZYGRC or C5DSL5_ZYGRC or C5DVP4_ZYGRC.
- pmet_r_3264 [lipid particle] + 0.00015579 prot_C5DXZ7 [cytoplasm] -> H+ [lipid particle] + palmitate [lipid particle] + diglyceride (1-16:0, 2-16:1) [lipid particle]. TAG lipase (1-16:0, 2-16:1, 3-16:0), lipid particle (No1), encoded by C5DXZ7_ZYGRC.
- 0.00015579 prot_C5E0P4 [cytoplasm] + pmet_r_3264 [lipid particle] -> H+ [lipid particle] + palmitate [lipid particle] + diglyceride (1-16:0, 2-16:1) [lipid particle]. TAG lipase (1-16:0, 2-16:1, 3-16:0), lipid particle (No2), encoded by C5E0P4_ZYGRC.
- pmet_r_3264 [lipid particle] + 0.00015579 prot_C5DSL5 [cytoplasm] -> H+ [lipid particle] + palmitate [lipid particle] + diglyceride (1-16:0, 2-16:1) [lipid particle]. TAG lipase (1-16:0, 2-16:1, 3-16:0), lipid particle (No3), encoded by C5DSL5_ZYGRC.
- pmet_r_3264 [lipid particle] + 0.00015579 prot_C5DVP4 [cytoplasm] -> H+ [lipid particle] + palmitate [lipid particle] + diglyceride (1-16:0, 2-16:1) [lipid particle]. TAG lipase (1-16:0, 2-16:1, 3-16:0), lipid particle (No4), encoded by C5DVP4_ZYGRC.
- triglyceride (1-16:0, 2-16:1, 3-16:1) + H2O -> pmet_r_3265 in the lipid particle. TAG lipase (1-16:0, 2-16:1, 3-16:1), lipid particle (arm), encoded by C5DXZ7_ZYGRC or C5E0P4_ZYGRC or C5DSL5_ZYGRC.
- 0.00015579 prot_C5DXZ7 [cytoplasm] + pmet_r_3265 [lipid particle] -> H+ [lipid particle] + palmitoleate [lipid particle] + diglyceride (1-16:0, 2-16:1) [lipid particle]. TAG lipase (1-16:0, 2-16:1, 3-16:1), lipid particle (No1), encoded by C5DXZ7_ZYGRC.
- 0.00015579 prot_C5E0P4 [cytoplasm] + pmet_r_3265 [lipid particle] -> H+ [lipid particle] + palmitoleate [lipid particle] + diglyceride (1-16:0, 2-16:1) [lipid particle]. TAG lipase (1-16:0, 2-16:1, 3-16:1), lipid particle (No2), encoded by C5E0P4_ZYGRC.
- 0.00015579 prot_C5DSL5 [cytoplasm] + pmet_r_3265 [lipid particle] -> H+ [lipid particle] + palmitoleate [lipid particle] + diglyceride (1-16:0, 2-16:1) [lipid particle]. TAG lipase (1-16:0, 2-16:1, 3-16:1), lipid particle (No3), encoded by C5DSL5_ZYGRC.
- triglyceride (1-16:0, 2-16:1, 3-18:0) + H2O -> pmet_r_3266 in the lipid particle. TAG lipase (1-16:0, 2-16:1, 3-18:0), lipid particle (arm), encoded by C5DXZ7_ZYGRC or C5E0P4_ZYGRC or C5DSL5_ZYGRC.
- 0.00015579 prot_C5DXZ7 [cytoplasm] + pmet_r_3266 [lipid particle] -> H+ [lipid particle] + stearate [lipid particle] + diglyceride (1-16:0, 2-16:1) [lipid particle]. TAG lipase (1-16:0, 2-16:1, 3-18:0), lipid particle (No1), encoded by C5DXZ7_ZYGRC.
- 0.00015579 prot_C5E0P4 [cytoplasm] + pmet_r_3266 [lipid particle] -> H+ [lipid particle] + stearate [lipid particle] + diglyceride (1-16:0, 2-16:1) [lipid particle]. TAG lipase (1-16:0, 2-16:1, 3-18:0), lipid particle (No2), encoded by C5E0P4_ZYGRC.
- 0.00015579 prot_C5DSL5 [cytoplasm] + pmet_r_3266 [lipid particle] -> H+ [lipid particle] + stearate [lipid particle] + diglyceride (1-16:0, 2-16:1) [lipid particle]. TAG lipase (1-16:0, 2-16:1, 3-18:0), lipid particle (No3), encoded by C5DSL5_ZYGRC.
- triglyceride (1-16:0, 2-16:1, 3-18:1) + H2O -> pmet_r_3267 in the lipid particle. TAG lipase (1-16:0, 2-16:1, 3-18:1), lipid particle (arm), encoded by C5DXZ7_ZYGRC or C5E0P4_ZYGRC or C5DSL5_ZYGRC.
- 0.00015579 prot_C5DXZ7 [cytoplasm] + pmet_r_3267 [lipid particle] -> H+ [lipid particle] + oleate [lipid particle] + diglyceride (1-16:0, 2-16:1) [lipid particle]. TAG lipase (1-16:0, 2-16:1, 3-18:1), lipid particle (No1), encoded by C5DXZ7_ZYGRC.
- 0.00015579 prot_C5E0P4 [cytoplasm] + pmet_r_3267 [lipid particle] -> H+ [lipid particle] + oleate [lipid particle] + diglyceride (1-16:0, 2-16:1) [lipid particle]. TAG lipase (1-16:0, 2-16:1, 3-18:1), lipid particle (No2), encoded by C5E0P4_ZYGRC.
- 0.00015579 prot_C5DSL5 [cytoplasm] + pmet_r_3267 [lipid particle] -> H+ [lipid particle] + oleate [lipid particle] + diglyceride (1-16:0, 2-16:1) [lipid particle]. TAG lipase (1-16:0, 2-16:1, 3-18:1), lipid particle (No3), encoded by C5DSL5_ZYGRC.
- triglyceride (1-16:1, 2-16:1, 3-16:0) + H2O -> pmet_r_3268 in the lipid particle. TAG lipase (1-16:1, 2-16:1, 3-16:0), lipid particle (arm), encoded by C5DXZ7_ZYGRC or C5E0P4_ZYGRC or C5DSL5_ZYGRC.
- 0.00015579 prot_C5DXZ7 [cytoplasm] + pmet_r_3268 [lipid particle] -> H+ [lipid particle] + palmitate [lipid particle] + diglyceride (1-16:1, 2-16:1) [lipid particle]. TAG lipase (1-16:1, 2-16:1, 3-16:0), lipid particle (No1), encoded by C5DXZ7_ZYGRC.
- 0.00015579 prot_C5E0P4 [cytoplasm] + pmet_r_3268 [lipid particle] -> H+ [lipid particle] + palmitate [lipid particle] + diglyceride (1-16:1, 2-16:1) [lipid particle]. TAG lipase (1-16:1, 2-16:1, 3-16:0), lipid particle (No2), encoded by C5E0P4_ZYGRC.
- 0.00015579 prot_C5DSL5 [cytoplasm] + pmet_r_3268 [lipid particle] -> H+ [lipid particle] + palmitate [lipid particle] + diglyceride (1-16:1, 2-16:1) [lipid particle]. TAG lipase (1-16:1, 2-16:1, 3-16:0), lipid particle (No3), encoded by C5DSL5_ZYGRC.
- triglyceride (1-16:1, 2-16:1, 3-16:1) + H2O -> pmet_r_3269 in the lipid particle. TAG lipase (1-16:1, 2-16:1, 3-16:1), lipid particle (arm), encoded by C5DXZ7_ZYGRC or C5E0P4_ZYGRC or C5DSL5_ZYGRC.
- 0.00015579 prot_C5DXZ7 [cytoplasm] + pmet_r_3269 [lipid particle] -> H+ [lipid particle] + palmitoleate [lipid particle] + diglyceride (1-16:1, 2-16:1) [lipid particle]. TAG lipase (1-16:1, 2-16:1, 3-16:1), lipid particle (No1), encoded by C5DXZ7_ZYGRC.
- 0.00015579 prot_C5E0P4 [cytoplasm] + pmet_r_3269 [lipid particle] -> H+ [lipid particle] + palmitoleate [lipid particle] + diglyceride (1-16:1, 2-16:1) [lipid particle]. TAG lipase (1-16:1, 2-16:1, 3-16:1), lipid particle (No2), encoded by C5E0P4_ZYGRC.
- 0.00015579 prot_C5DSL5 [cytoplasm] + pmet_r_3269 [lipid particle] -> H+ [lipid particle] + palmitoleate [lipid particle] + diglyceride (1-16:1, 2-16:1) [lipid particle]. TAG lipase (1-16:1, 2-16:1, 3-16:1), lipid particle (No3), encoded by C5DSL5_ZYGRC.
- triglyceride (1-16:1, 2-16:1, 3-18:0) + H2O -> pmet_r_3270 in the lipid particle. TAG lipase (1-16:1, 2-16:1, 3-18:0), lipid particle (arm), encoded by C5DXZ7_ZYGRC or C5E0P4_ZYGRC or C5DSL5_ZYGRC.
- 0.00015579 prot_C5DXZ7 [cytoplasm] + pmet_r_3270 [lipid particle] -> H+ [lipid particle] + stearate [lipid particle] + diglyceride (1-16:1, 2-16:1) [lipid particle]. TAG lipase (1-16:1, 2-16:1, 3-18:0), lipid particle (No1), encoded by C5DXZ7_ZYGRC.
- 0.00015579 prot_C5E0P4 [cytoplasm] + pmet_r_3270 [lipid particle] -> H+ [lipid particle] + stearate [lipid particle] + diglyceride (1-16:1, 2-16:1) [lipid particle]. TAG lipase (1-16:1, 2-16:1, 3-18:0), lipid particle (No2), encoded by C5E0P4_ZYGRC.
- 0.00015579 prot_C5DSL5 [cytoplasm] + pmet_r_3270 [lipid particle] -> H+ [lipid particle] + stearate [lipid particle] + diglyceride (1-16:1, 2-16:1) [lipid particle]. TAG lipase (1-16:1, 2-16:1, 3-18:0), lipid particle (No3), encoded by C5DSL5_ZYGRC.
- triglyceride (1-16:1, 2-16:1, 3-18:1) + H2O -> pmet_r_3271 in the lipid particle. TAG lipase (1-16:1, 2-16:1, 3-18:1), lipid particle (arm), encoded by C5DXZ7_ZYGRC or C5E0P4_ZYGRC or C5DSL5_ZYGRC.
- 0.00015579 prot_C5DXZ7 [cytoplasm] + pmet_r_3271 [lipid particle] -> H+ [lipid particle] + oleate [lipid particle] + diglyceride (1-16:1, 2-16:1) [lipid particle]. TAG lipase (1-16:1, 2-16:1, 3-18:1), lipid particle (No1), encoded by C5DXZ7_ZYGRC.
- 0.00015579 prot_C5E0P4 [cytoplasm] + pmet_r_3271 [lipid particle] -> H+ [lipid particle] + oleate [lipid particle] + diglyceride (1-16:1, 2-16:1) [lipid particle]. TAG lipase (1-16:1, 2-16:1, 3-18:1), lipid particle (No2), encoded by C5E0P4_ZYGRC.
- 0.00015579 prot_C5DSL5 [cytoplasm] + pmet_r_3271 [lipid particle] -> H+ [lipid particle] + oleate [lipid particle] + diglyceride (1-16:1, 2-16:1) [lipid particle]. TAG lipase (1-16:1, 2-16:1, 3-18:1), lipid particle (No3), encoded by C5DSL5_ZYGRC.
- triglyceride (1-18:0, 2-16:1, 3-16:0) + H2O -> pmet_r_3272 in the lipid particle. TAG lipase (1-18:0, 2-16:1, 3-16:0), lipid particle (arm), encoded by C5DXZ7_ZYGRC or C5E0P4_ZYGRC or C5DSL5_ZYGRC.
- 0.00015579 prot_C5DXZ7 [cytoplasm] + pmet_r_3272 [lipid particle] -> H+ [lipid particle] + palmitate [lipid particle] + diglyceride (1-18:0, 2-16:1) [lipid particle]. TAG lipase (1-18:0, 2-16:1, 3-16:0), lipid particle (No1), encoded by C5DXZ7_ZYGRC.
- 0.00015579 prot_C5E0P4 [cytoplasm] + pmet_r_3272 [lipid particle] -> H+ [lipid particle] + palmitate [lipid particle] + diglyceride (1-18:0, 2-16:1) [lipid particle]. TAG lipase (1-18:0, 2-16:1, 3-16:0), lipid particle (No2), encoded by C5E0P4_ZYGRC.
- 0.00015579 prot_C5DSL5 [cytoplasm] + pmet_r_3272 [lipid particle] -> H+ [lipid particle] + palmitate [lipid particle] + diglyceride (1-18:0, 2-16:1) [lipid particle]. TAG lipase (1-18:0, 2-16:1, 3-16:0), lipid particle (No3), encoded by C5DSL5_ZYGRC.
- triglyceride (1-18:0, 2-16:1, 3-16:1) + H2O -> pmet_r_3273 in the lipid particle. TAG lipase (1-18:0, 2-16:1, 3-16:1), lipid particle (arm), encoded by C5DXZ7_ZYGRC or C5E0P4_ZYGRC or C5DSL5_ZYGRC.
- 0.00015579 prot_C5DXZ7 [cytoplasm] + pmet_r_3273 [lipid particle] -> H+ [lipid particle] + palmitoleate [lipid particle] + diglyceride (1-18:0, 2-16:1) [lipid particle]. TAG lipase (1-18:0, 2-16:1, 3-16:1), lipid particle (No1), encoded by C5DXZ7_ZYGRC.
- 0.00015579 prot_C5E0P4 [cytoplasm] + pmet_r_3273 [lipid particle] -> H+ [lipid particle] + palmitoleate [lipid particle] + diglyceride (1-18:0, 2-16:1) [lipid particle]. TAG lipase (1-18:0, 2-16:1, 3-16:1), lipid particle (No2), encoded by C5E0P4_ZYGRC.
- 0.00015579 prot_C5DSL5 [cytoplasm] + pmet_r_3273 [lipid particle] -> H+ [lipid particle] + palmitoleate [lipid particle] + diglyceride (1-18:0, 2-16:1) [lipid particle]. TAG lipase (1-18:0, 2-16:1, 3-16:1), lipid particle (No3), encoded by C5DSL5_ZYGRC.
- triglyceride (1-18:0, 2-16:1, 3-18:0) + H2O -> pmet_r_3274 in the lipid particle. TAG lipase (1-18:0, 2-16:1, 3-18:0), lipid particle (arm), encoded by C5DXZ7_ZYGRC or C5E0P4_ZYGRC or C5DSL5_ZYGRC.
- 0.00015579 prot_C5DXZ7 [cytoplasm] + pmet_r_3274 [lipid particle] -> H+ [lipid particle] + stearate [lipid particle] + diglyceride (1-18:0, 2-16:1) [lipid particle]. TAG lipase (1-18:0, 2-16:1, 3-18:0), lipid particle (No1), encoded by C5DXZ7_ZYGRC.
- 0.00015579 prot_C5E0P4 [cytoplasm] + pmet_r_3274 [lipid particle] -> H+ [lipid particle] + stearate [lipid particle] + diglyceride (1-18:0, 2-16:1) [lipid particle]. TAG lipase (1-18:0, 2-16:1, 3-18:0), lipid particle (No2), encoded by C5E0P4_ZYGRC.
- 0.00015579 prot_C5DSL5 [cytoplasm] + pmet_r_3274 [lipid particle] -> H+ [lipid particle] + stearate [lipid particle] + diglyceride (1-18:0, 2-16:1) [lipid particle]. TAG lipase (1-18:0, 2-16:1, 3-18:0), lipid particle (No3), encoded by C5DSL5_ZYGRC.
- triglyceride (1-18:0, 2-16:1, 3-18:1) + H2O -> pmet_r_3275 in the lipid particle. TAG lipase (1-18:0, 2-16:1, 3-18:1), lipid particle (arm), encoded by C5DXZ7_ZYGRC or C5E0P4_ZYGRC or C5DSL5_ZYGRC.
- 0.00015579 prot_C5DXZ7 [cytoplasm] + pmet_r_3275 [lipid particle] -> H+ [lipid particle] + oleate [lipid particle] + diglyceride (1-18:0, 2-16:1) [lipid particle]. TAG lipase (1-18:0, 2-16:1, 3-18:1), lipid particle (No1), encoded by C5DXZ7_ZYGRC.
- 0.00015579 prot_C5E0P4 [cytoplasm] + pmet_r_3275 [lipid particle] -> H+ [lipid particle] + oleate [lipid particle] + diglyceride (1-18:0, 2-16:1) [lipid particle]. TAG lipase (1-18:0, 2-16:1, 3-18:1), lipid particle (No2), encoded by C5E0P4_ZYGRC.
- 0.00015579 prot_C5DSL5 [cytoplasm] + pmet_r_3275 [lipid particle] -> H+ [lipid particle] + oleate [lipid particle] + diglyceride (1-18:0, 2-16:1) [lipid particle]. TAG lipase (1-18:0, 2-16:1, 3-18:1), lipid particle (No3), encoded by C5DSL5_ZYGRC.
- triglyceride (1-18:1, 2-16:1, 3-16:0) + H2O -> pmet_r_3276 in the lipid particle. TAG lipase (1-18:1, 2-16:1, 3-16:0), lipid particle (arm), encoded by C5DXZ7_ZYGRC or C5E0P4_ZYGRC or C5DSL5_ZYGRC.
- 0.00015579 prot_C5DXZ7 [cytoplasm] + pmet_r_3276 [lipid particle] -> H+ [lipid particle] + palmitate [lipid particle] + diglyceride (1-18:1, 2-16:1) [lipid particle]. TAG lipase (1-18:1, 2-16:1, 3-16:0), lipid particle (No1), encoded by C5DXZ7_ZYGRC.
- 0.00015579 prot_C5E0P4 [cytoplasm] + pmet_r_3276 [lipid particle] -> H+ [lipid particle] + palmitate [lipid particle] + diglyceride (1-18:1, 2-16:1) [lipid particle]. TAG lipase (1-18:1, 2-16:1, 3-16:0), lipid particle (No2), encoded by C5E0P4_ZYGRC.
- 0.00015579 prot_C5DSL5 [cytoplasm] + pmet_r_3276 [lipid particle] -> H+ [lipid particle] + palmitate [lipid particle] + diglyceride (1-18:1, 2-16:1) [lipid particle]. TAG lipase (1-18:1, 2-16:1, 3-16:0), lipid particle (No3), encoded by C5DSL5_ZYGRC.
- triglyceride (1-18:1, 2-16:1, 3-16:1) + H2O -> pmet_r_3277 in the lipid particle. TAG lipase (1-18:1, 2-16:1, 3-16:1), lipid particle (arm), encoded by C5DXZ7_ZYGRC or C5E0P4_ZYGRC or C5DSL5_ZYGRC.
- 0.00015579 prot_C5DXZ7 [cytoplasm] + pmet_r_3277 [lipid particle] -> H+ [lipid particle] + palmitoleate [lipid particle] + diglyceride (1-18:1, 2-16:1) [lipid particle]. TAG lipase (1-18:1, 2-16:1, 3-16:1), lipid particle (No1), encoded by C5DXZ7_ZYGRC.
- 0.00015579 prot_C5E0P4 [cytoplasm] + pmet_r_3277 [lipid particle] -> H+ [lipid particle] + palmitoleate [lipid particle] + diglyceride (1-18:1, 2-16:1) [lipid particle]. TAG lipase (1-18:1, 2-16:1, 3-16:1), lipid particle (No2), encoded by C5E0P4_ZYGRC.
- 0.00015579 prot_C5DSL5 [cytoplasm] + pmet_r_3277 [lipid particle] -> H+ [lipid particle] + palmitoleate [lipid particle] + diglyceride (1-18:1, 2-16:1) [lipid particle]. TAG lipase (1-18:1, 2-16:1, 3-16:1), lipid particle (No3), encoded by C5DSL5_ZYGRC.
- triglyceride (1-18:1, 2-16:1, 3-18:0) + H2O -> pmet_r_3278 in the lipid particle. TAG lipase (1-18:1, 2-16:1, 3-18:0), lipid particle (arm), encoded by C5DXZ7_ZYGRC or C5E0P4_ZYGRC or C5DSL5_ZYGRC.
- 0.00015579 prot_C5DXZ7 [cytoplasm] + pmet_r_3278 [lipid particle] -> H+ [lipid particle] + stearate [lipid particle] + diglyceride (1-18:1, 2-16:1) [lipid particle]. TAG lipase (1-18:1, 2-16:1, 3-18:0), lipid particle (No1), encoded by C5DXZ7_ZYGRC.
- 0.00015579 prot_C5E0P4 [cytoplasm] + pmet_r_3278 [lipid particle] -> H+ [lipid particle] + stearate [lipid particle] + diglyceride (1-18:1, 2-16:1) [lipid particle]. TAG lipase (1-18:1, 2-16:1, 3-18:0), lipid particle (No2), encoded by C5E0P4_ZYGRC.
- 0.00015579 prot_C5DSL5 [cytoplasm] + pmet_r_3278 [lipid particle] -> H+ [lipid particle] + stearate [lipid particle] + diglyceride (1-18:1, 2-16:1) [lipid particle]. TAG lipase (1-18:1, 2-16:1, 3-18:0), lipid particle (No3), encoded by C5DSL5_ZYGRC.
- triglyceride (1-18:1, 2-16:1, 3-18:1) + H2O -> pmet_r_3279 in the lipid particle. TAG lipase (1-18:1, 2-16:1, 3-18:1), lipid particle (arm), encoded by C5DXZ7_ZYGRC or C5E0P4_ZYGRC or C5DSL5_ZYGRC.
- 0.00015579 prot_C5DXZ7 [cytoplasm] + pmet_r_3279 [lipid particle] -> H+ [lipid particle] + oleate [lipid particle] + diglyceride (1-18:1, 2-16:1) [lipid particle]. TAG lipase (1-18:1, 2-16:1, 3-18:1), lipid particle (No1), encoded by C5DXZ7_ZYGRC.
- 0.00015579 prot_C5E0P4 [cytoplasm] + pmet_r_3279 [lipid particle] -> H+ [lipid particle] + oleate [lipid particle] + diglyceride (1-18:1, 2-16:1) [lipid particle]. TAG lipase (1-18:1, 2-16:1, 3-18:1), lipid particle (No2), encoded by C5E0P4_ZYGRC.
- 0.00015579 prot_C5DSL5 [cytoplasm] + pmet_r_3279 [lipid particle] -> H+ [lipid particle] + oleate [lipid particle] + diglyceride (1-18:1, 2-16:1) [lipid particle]. TAG lipase (1-18:1, 2-16:1, 3-18:1), lipid particle (No3), encoded by C5DSL5_ZYGRC.
- triglyceride (1-16:0, 2-18:1, 3-16:0) + H2O -> pmet_r_3280 in the lipid particle. TAG lipase (1-16:0, 2-18:1, 3-16:0), lipid particle (arm), encoded by C5DXZ7_ZYGRC or C5E0P4_ZYGRC or C5DSL5_ZYGRC.
- 0.00015579 prot_C5DXZ7 [cytoplasm] + pmet_r_3280 [lipid particle] -> H+ [lipid particle] + palmitate [lipid particle] + diglyceride (1-16:0, 2-18:1) [lipid particle]. TAG lipase (1-16:0, 2-18:1, 3-16:0), lipid particle (No1), encoded by C5DXZ7_ZYGRC.
- 0.00015579 prot_C5E0P4 [cytoplasm] + pmet_r_3280 [lipid particle] -> H+ [lipid particle] + palmitate [lipid particle] + diglyceride (1-16:0, 2-18:1) [lipid particle]. TAG lipase (1-16:0, 2-18:1, 3-16:0), lipid particle (No2), encoded by C5E0P4_ZYGRC.
- 0.00015579 prot_C5DSL5 [cytoplasm] + pmet_r_3280 [lipid particle] -> H+ [lipid particle] + palmitate [lipid particle] + diglyceride (1-16:0, 2-18:1) [lipid particle]. TAG lipase (1-16:0, 2-18:1, 3-16:0), lipid particle (No3), encoded by C5DSL5_ZYGRC.
- triglyceride (1-16:0, 2-18:1, 3-16:1) + H2O -> pmet_r_3281 in the lipid particle. TAG lipase (1-16:0, 2-18:1, 3-16:1), lipid particle (arm), encoded by C5DXZ7_ZYGRC or C5E0P4_ZYGRC or C5DSL5_ZYGRC.
- 0.00015579 prot_C5DXZ7 [cytoplasm] + pmet_r_3281 [lipid particle] -> H+ [lipid particle] + palmitoleate [lipid particle] + diglyceride (1-16:0, 2-18:1) [lipid particle]. TAG lipase (1-16:0, 2-18:1, 3-16:1), lipid particle (No1), encoded by C5DXZ7_ZYGRC.